Agmatine biosynthesis in Marinobacter fuscus

Class: Amine and polyamine biosynthesis. Proteins placed by automatic annotation (unreviewed entries).

Sub-pathway: agmatine from L-arginine
Step 1 of 1: arginine decarboxylase (EC 4.1.1.19). Genes: speA (C7H09_03650, A0A2T1KRP6)
  L-arginine + H(+) = agmatine + CO2 [RHEA:17641]
